MapMan bin: Phytohormone action > gibberellin > perception and signal transduction > substrate adaptor of SCF ubiquitin ligase (SLY)
Species: Secale cereale
Database: MapMan bin assignment (PLAZA 5.0)
Identifier: 11.6.2.3
Parent bin: Phytohormone action > gibberellin > perception and signal transduction

Genes assigned to this bin (4):
GWHGASIY013109 GWHGASIY013114 GWHGASIY013088 GWHGASIY037977
